Propanoate metabolism - Clostridium beijerinckii NCIMB 8052
KEGG pathway cbe00640
Organism: Clostridium beijerinckii NCIMB 8052 (Prokaryotes > Bacteria > Clostridia > Clostridium)
Genes are placed on KEGG's reference pathway by orthology. The organism may not use every step.
Class: Metabolism > Carbohydrate metabolism

[Reactions]
* Propanoyl-CoA <=> Propenoyl-CoA. Electron-transferring flavoprotein + Propanoyl-CoA <=> Reduced electron-transferring flavoprotein + Propenoyl-CoA (R04432, EC 1.3.8.1). Catalysed by butyryl-CoA dehydrogenase: Cbei_2035, Cbei_0322, Cbei_4542, Cbei_2883.
* Propanoyl phosphate <=> Propanoyl-CoA. Propanoyl-CoA + Orthophosphate <=> Propanoyl phosphate + CoA (R00921, EC 2.3.1.8). Catalysed by phosphate acetyltransferase: Cbei_1164; putative phosphotransacetylase: Cbei_4047.
* 2-Oxobutanoate <=> Propanoyl-CoA. 2-Oxobutanoate + CoA <=> Propanoyl-CoA + Formate (R06987, EC 2.3.1.54). Catalysed by formate C-acetyltransferase: Cbei_1009, Cbei_1011.
* Propanoate <=> Propanoyl-CoA. Acetyl-CoA + Propanoate <=> Acetate + Propanoyl-CoA (R00928, EC 2.8.3.1). Catalysed by propionate CoA-transferase: Cbei_4543, Cbei_3351, Cbei_3819, Cbei_2040, Cbei_3278.
* Propanoate <=> Propanoyl phosphate. ATP + Propanoate <=> ADP + Propanoyl phosphate (R01353, EC 2.7.2.1). Catalysed by acetate kinase: Cbei_1165.
* beta-Alanine <=> 3-Oxopropanoate. beta-Alanine + 2-Oxoglutarate <=> 3-Oxopropanoate + L-Glutamate (R00908, EC 2.6.1.120, 2.6.1.19). Catalysed by 4-aminobutyrate aminotransferase / (S)-3-amino-2-methylpropionate transaminase / 5-aminovalerate transaminase: Cbei_4347; beta-alanine---2-oxoglutarate transaminase: Cbei_1936.
* Acetyl-CoA => Malonyl-CoA. ATP + Acetyl-CoA + HCO3- <=> ADP + Orthophosphate + Malonyl-CoA (R00742, EC 6.4.1.2). Catalysed by acetyl-CoA carboxylase, biotin carboxylase subunit: Cbei_2754, Cbei_1075; acetyl-CoA carboxylase carboxyl transferase subunit alpha: Cbei_1077; acetyl-CoA carboxylase carboxyl transferase subunit beta: Cbei_1076; acetyl-CoA carboxylase biotin carboxyl carrier protein: Cbei_1073, Cbei_2755.
* 2-Hydroxybutanoic acid <=> 2-Oxobutanoate. 2-Hydroxybutanoic acid + NAD+ <=> 2-Oxobutanoate + NADH + H+ (R01000, EC 1.1.1.27). Catalysed by L-lactate dehydrogenase: Cbei_1014, Cbei_2789, Cbei_4903, Cbei_4072.
* Glycerone phosphate => Methylglyoxal. Glycerone phosphate <=> Methylglyoxal + Orthophosphate (R01016, EC 4.2.3.3). Catalysed by methylglyoxal synthase: Cbei_0026.
* Hydroxyacetone => Propane-1,2-diol. Propane-1,2-diol + NAD+ <=> Hydroxyacetone + NADH + H+ (R10717, EC 1.1.1.6). Catalysed by glycerol dehydrogenase: Cbei_2753.
* Propane-1,2-diol <=> (S)-Lactaldehyde. Propane-1,2-diol + NAD+ <=> (S)-Lactaldehyde + NADH + H+ (R02257, EC 1.1.1.77). Catalysed by lactaldehyde reductase: Cbei_0455.
* (S)-Lactaldehyde <=> Methylglyoxal. (S)-Lactaldehyde + NAD+ <=> Methylglyoxal + NADH + H+ (R10715, EC 1.1.1.6). Catalysed by glycerol dehydrogenase: Cbei_2753.
* Propanal => Propane-1-ol. Propane-1-ol + NAD+ <=> Propanal + NADH + H+ (R02377, EC 1.1.1.202). Catalysed by 1-propanol dehydrogenase: Cbei_4053.
* Propanal => Propanoyl-CoA. Propanal + NAD+ + CoA <=> Propanoyl-CoA + NADH + H+ (R09097, EC 1.2.1.87). Catalysed by propionaldehyde dehydrogenase: Cbei_4054, Cbei_4045, Cbei_3832.
* (S)-Lactate <=> Lactoyl-CoA. Lactoyl-CoA + Propanoate <=> (S)-Lactate + Propanoyl-CoA (R01449, EC 2.8.3.1). Catalysed by propionate CoA-transferase: Cbei_4543, Cbei_3351, Cbei_3819, Cbei_2040, Cbei_3278.
